One subsystem of EMBL GEMs Microtetraspora glauca NBRC 14761, a genome-scale metabolic model of Microtetraspora glauca NBRC 14761: 3 reactions and 1 gene.
The model file names no subsystems; reactions are grouped by the subsystem or pathway that their identifiers have in BiGG, VMH, KEGG or MetaCyc, so a group may be only a fragment of its pathway.

1. Celluase
   H2O + Cellulose (n=4 repeating units) → 2 Cellobiose  (cytosol)

2. Celluase
   2 H2O + Cellulose (n=6 repeating units) → 3 Cellobiose  (cytosol)

3. Endoglucanase (beta-1,4 glc) (extracellular)
   124 H2O + Celluose (n=500 repeating units, beta-1,4 glc) → 125 Cellulose (n=4 repeating units)  (extracellular space)
   Genes: WP_061261347.1

Subsystem: Cellulose Metabolism